Pathway: ABC transporters - Shewanella psychrotolerans
KEGG pathway spsj02010
Organism: Shewanella psychrotolerans (Prokaryotes > Bacteria > other Gammaproteobacteria > Shewanella)
Derived from the reference map by orthology, which does not show that the pathway is active here.
Only part of this genome's gene assignments is listed here.
Class: Environmental Information Processing > Membrane transport

Interactions and regulation (reference wiring, genes placed by orthology)
  Orthophosphate is linked to the complex of pstB + pstA + K0I62_13585 [pstS] (relation type not given).
  Sodium cation is linked to the complex of K0I62_18800 [natA] + K0I62_18805 [natB] (relation type not given).
  Molybdate is linked to modB (relation type not given).
  Lipoprotein is linked to lolD (relation type not given).
  Putrescine is linked to the complex of K0I62_15130 [potI] + potA (relation type not given).
  Lipopolysaccharide is linked to the complex of lptB + lptG + lptF (relation type not given).
  Heme is linked to the complex of ccmA + ccmB (relation type not given).
  Phospholipid is linked to the complex of mlaE + mlaD (relation type not given).
  D-Galactofuranose is linked to K0I62_09015 [ytfT] (relation type not given).

Genes
  modB (K0I62_00410): molybdate transport system permease protein [K02018]
  pstB (K0I62_08400): phosphate transport system ATP-binding protein [K02036; EC 7.3.2.1]
  pstA (K0I62_08395): phosphate transport system permease protein [K02038]
  K0I62_13585: phosphate ABC transporter substrate-binding protein PstS family protein [K02040]
  mlaE (K0I62_16780): phospholipid/cholesterol/gamma-HCH transport system permease protein [K02066]
  mlaD (K0I62_16775): phospholipid/cholesterol/gamma-HCH transport system substrate-binding protein [K02067]
  ccmA (K0I62_00920): heme exporter protein A [K02193; EC 7.6.2.5]
  ccmB (K0I62_00915): heme exporter protein B [K02194]
  ccmD (K0I62_00905): heme exporter protein D [K02196]
  lptB (K0I62_16815): lipopolysaccharide export system ATP-binding protein [K06861; EC 7.5.2.5]
  lptF (K0I62_04285): lipopolysaccharide export system permease protein [K07091]
  K0I62_18805: ABC transporter permease subunit [K09696]
  K0I62_18800: ATP-binding cassette domain-containing protein [K09697; EC 7.2.2.4]
  lolD (K0I62_11675): lipoprotein-releasing system ATP-binding protein [K09810; EC 7.6.2.-]
  ftsX (K0I62_17975): cell division transport system permease protein [K09811]
  ftsE (K0I62_17980): cell division transport system ATP-binding protein [K09812]
  K0I62_15130: ABC transporter permease subunit [K11074]
  potA (K0I62_15140): putrescine transport system ATP-binding protein [K11076; EC 7.6.2.16]
  msbA (K0I62_11650): ATP-binding cassette, subfamily B, bacterial MsbA [K11085; EC 7.5.2.6]
  lptG (K0I62_04290): lipopolysaccharide export system permease protein [K11720]
  cydC (K0I62_03030): ATP-binding cassette, subfamily C, bacterial CydC [K16012]
  cydD (K0I62_03025): ATP-binding cassette, subfamily C, bacterial CydD [K16013]
  K0I62_12455: ABC transporter ATP-binding protein/permease [K18893]
  K0I62_06690: ABC transporter permease subunit [K19228]
  K0I62_09015: ABC transporter permease [K23509]
  K0I62_03955: ABC transporter ATP-binding protein/permease [K24821]
